Organism: Setaria italica
Source: SetariaCyc table of 20230103 (computationally predicted pathway/genome database)

Reactions in order:
1. a tRNAglu + L-glutamate + ATP => an L-glutamyl-[tRNAGlu] + diphosphate + AMP (EC 6.1.1.17)
   no enzyme is linked to this step in the database
2. an L-glutamyl-[tRNAGlu] + NADPH + H+ => (S)-4-amino-5-oxopentanoate + NADP+ + a tRNAglu (EC 1.2.1.70)
   enzyme: glutamyl-tRNA reductase, encoded by Seita.9G201900
3. (S)-4-amino-5-oxopentanoate => 5-aminolevulinate (EC 5.4.3.8)
   enzyme: glutamate-1-semialdehyde aminotransferase, encoded by Seita.3G195200
4. 2 5-aminolevulinate => H+ + 2 H2O + porphobilinogen (EC 4.2.1.24)
   enzyme: porphobilinogen synthase, encoded by Seita.4G271200
5. 4 porphobilinogen + H2O => preuroporphyrinogen + 4 ammonium (EC 2.5.1.61)
   enzyme: hydroxymethylbilane synthase, encoded by Seita.1G073800
6. preuroporphyrinogen => uroporphyrinogen-III + H2O (EC 4.2.1.75)
   enzyme: uroporphyrinogen-III synthase, encoded by Seita.9G078900, Seita.9G514100, Seita.7G152800
7. uroporphyrinogen-III + 4 H+ => coproporphyrinogen III + 4 CO2 (EC 4.1.1.37)
   enzyme: uroporphyrinogen decarboxylase, encoded by Seita.5G231400, Seita.9G411900
8. coproporphyrinogen III + dioxygen + 2 H+ => protoporphyrinogen IX + 2 CO2 + 2 H2O (EC 1.3.3.3)
   enzyme: coproporphyrinogen III oxidase, encoded by Seita.6G024800, Seita.7G232700
9. protoporphyrinogen IX + 3 dioxygen => protoporphyrin IX + 3 hydrogen peroxide (EC 1.3.3.4)
   enzyme: protoporphyrinogen oxidase, encoded by Seita.5G033900, Seita.7G147400, Seita.2G398500
10. protoporphyrin IX + Fe2+ => protoheme + 2 H+ (EC 4.98.1.1; location: periplasm (sensu Gram-negative Bacteria), cytosol)
   enzyme: ferrochelatase, encoded by Seita.1G195800, Seita.4G016600

Genes (16): Seita.9G201900, Seita.3G195200, Seita.4G271200, Seita.1G073800, Seita.9G078900, Seita.9G514100, Seita.7G152800, Seita.5G231400, Seita.9G411900, Seita.6G024800, Seita.7G232700, Seita.5G033900, Seita.7G147400, Seita.2G398500, Seita.1G195800, Seita.4G016600

The pathway described above is: superpathay of heme b biosynthesis from glutamate

Identifier: PWY-5918
Pathway class: Heme b Biosynthesis
Sub-pathways: heme b biosynthesis I (aerobic); tetrapyrrole biosynthesis I (from glutamate)
Linked pathways: L-glutamate -> L-glutamate Biosynthesis
Evidence in the reference record: computational

Summary (from the reference record of this pathway):
Heme (protoheme, heme b) is an iron-containing prosthetic group found in many essential proteins including cytochromes and heme-containing globins. In addition to its role in oxidative metabolism, heme also functions as a regulatory molecule in transcription, translation, protein targeting, protein stability, and cellular differentiation. Heme is a porphyrin member of the cyclic tetrapyrroles. Even though it is biosynthesized as protoheme, different derivatives of protoheme can be formed that differ in modifications to the porphyrin ring, including how it is bound to the protein, such as heme o, heme a, heme c, and heme d. The protoheme biosynthetic pathway shown here is found in some bacteria (including Escherichia coli), archaea, and plants. In these organisms the tetrapyrrole biosynthesis pathway starts with glutamate (see above and tetrapyrrole biosynthesis I (from glutamate)). In many other organisms, including animals, fungi, apicomplexan protozoa (such as the malaria parasite Plasmodium falciparum [PMID 15144063]), and members of the α-proteobacteria, the tetrapyrrole biosynthesis pathway starts with glycine and succinyl-CoA. Both the glycine and glutamate pathways are present in the chloroplast-containing Euglena gracilis (reviewed in [PMID 13680202, 15576047, 12051904, 16093570]).
